Target: Napa
Organism: Rattus norvegicus (translated from human by orthology)
Identifier: P54921
Protein name: Alpha-soluble NSF attachment protein

Regulation collected from pathway and interaction resources:
- A0A0G2JSI8 regulates transcription of Napa [HTRIdb; PMID 20610535]
- Tp63 (Tumor protein 63) induces transcription of Napa [HTRI, HTRIdb, DoRothEA confidence D; PMID 17521434]
- Binding partners, no direction known: Bnip1 [HINT, HPRD; PMID 30833792, 33961781, 35271311, 15272311]; Gosr1 [HINT, HPRD, SPIKE; PMID 30833792, 33961781, 35271311, 8636227, 9325254, 16189514]; Gosr2 [HINT, HPRD, SPIKE; PMID 30833792, 35271311, 9349823, 16189514]; Nsf [BioGRID, HINT, HPRD, IntAct, SPIKE; PMID 9362506, 20562859, 30833792, 35271311, 7622514, 15322554]; Rtn4 [HPRD, SPIKE; PMID 16189514]; Snap23 [HINT, HPRD, IntAct, SPIKE; PMID 30833792, 33961781, 35271311, 16189514]; Stx12 [HINT, HPRD; PMID 30833792, 33961781, 35271311, 9507000, 9817754]; Stx5 [BioGRID, HINT, HPRD, IntAct, SPIKE; PMID 9506515, 30833792, 33961781, 35271311, 16189514]; Stx7 [BioGRID, HINT, HPRD, SPIKE; PMID 9417091, 30833792, 33961781, 35271311, 16189514]; Stx8 [HINT, HPRD, SPIKE; PMID 10683148, 30833792, 33961781, 35271311, 16189514]; Vamp8 [BioGRID, HINT, HPRD; PMID 9614193, 33961781, 35271311]